Organism: Cryomyces minteri. Proteins placed by automatic annotation (unreviewed entries).

Other members. Genes: B0A49_04564 (A0A4U0WWG1), B0A49_01690 (A0A4U0XSY7)

Pathway: oxidative phosphorylation (energy metabolism) in Cryomyces minteri.
